Bacillus subtilis subsp. subtilis str. JH642 substr. AG174

Carbohydrate-active enzymes of this genome, by CAZy family (locus or protein name [GenBank protein]).
Taxonomy ID: 1232554
Lineage: cellular organisms; Bacteria; Bacillati; Bacillota; Bacilli; Caryophanales; Bacillaceae; Bacillus; Bacillus subtilis group; Bacillus subtilis; Bacillus subtilis subsp. subtilis; Bacillus subtilis subsp. subtilis str. JH642
Glycoside Hydrolases (GH) in 51 proteins; GlycosylTransferases (GT) in 44 proteins; Polysaccharide Lyases (PL) in 7 proteins; Carbohydrate Esterases (CE) in 11 proteins; Carbohydrate-Binding Modules (CBM) in 25 proteins

GH1 (4): BSUA_04167 (BglH) [AIC42412.1]; BSUA_00642 (GmuD) [AIC38962.1]; BSUA_04254 (BglA) [AIC42499.1]; BSUA_00391 (BglC) [AIC38718.1]
GH3 (1): BSUA_00210 (NagZ) [AIC38542.1]
GH4 (4): BSUA_04095 (LicH) [AIC42340.1]; BSUA_03219 (MelA) [AIC41494.1]; BSUA_00893 (MalA) [AIC39202.1]; BSUA_00786 (LplD) [AIC39097.1]
GH5+CBM3 (1): BSUA_01951 (EglS) [AIC40237.1]
GH11 (1): BSUA_02026 (XynA) [AIC40311.1]
GH13 (4): BSUA_03685 (MalL) [AIC41932.1]; BSUA_03345 (YugT) [AIC41595.1]; BSUA_00333 (YcdG) [AIC38660.1]; BSUA_00855 (TreA) [AIC39164.1]
GH13+CBM26 (1): BSUA_00353 (AmyE) [AIC38680.1]
GH16 (1): BSUA_04147 (BglS) [AIC42392.1]
GH18 (3): BSUA_03630 (YvbX) [AIC41878.1]; BSUA_01501 (YkzR) (fragment) [AIC39787.1]; BSUA_01500 (YkvQ) (fragment) [AIC39786.1]
GH23 (4): BSUA_01259 (CwlQ) [AIC39546.1]; BSUA_02059 (YocA) [AIC40342.1]; BSUA_00548 (CwlT) [AIC38868.1]; BSUA_02297 (CwlP) [AIC40577.1]
GH26 (1): BSUA_00646 (GmuG) [AIC38966.1]
GH30 (1): BSUA_01953 (XynC) [AIC40239.1]
GH32 (2): BSUA_03674 (LevB) [AIC41922.1]; BSUA_04040 (SacA) [AIC42287.1]
GH32+CBM66 (1): BSUA_02885 (SacC) [AIC41161.1]
GH42 (2): BSUA_00781 (YesZ) [AIC39092.1]; BSUA_03641 (GanA) [AIC41889.1]
GH43 (2): BSUA_03069 (AbnA) [AIC41344.1]; BSUA_04174 (AbnB) [AIC42419.1]
GH43+CBM6 (1): BSUA_01954 (XynD) [AIC40240.1]
GH43+CBM91 (1): BSUA_01890 (XynB) [AIC40176.1]
GH46 (1): BSUA_02870 (CsN) [AIC41146.1]
GH51 (2): BSUA_03060 (AbfA) [AIC41335.1]; BSUA_03039 (XsA) [AIC41314.1]
GH53 (1): BSUA_03640 (GanB) [AIC41888.1]
GH65 (1): BSUA_03686 (MalK) [AIC41933.1]
GH68 (1): BSUA_03673 (SacB) [AIC41921.1]
GH73 (2): BSUA_03811 (LytD) [AIC42058.1]; BSUA_03326 (LytG) [AIC41577.1]
GH105 (2): BSUA_03202 (YteR) [AIC41477.1]; BSUA_00773 (YesR) [AIC39084.1]
GH171 (1): BSUA_00209 (YbbC) [AIC38541.1]
GT1 (3): BSUA_01330 (YjiC) [AIC39616.1]; BSUA_00630 (YdhE) [AIC38950.1]; BSUA_02089 (YojK) [AIC40372.1]
GT2 (14): BSUA_00804 (YfnE) [AIC39113.1]; BSUA_04027 (SpsA) [AIC42274.1]; BSUA_04034 (YwdF) [AIC42281.1]; BSUA_02130 (CgeD) [AIC40413.1]; BSUA_01457 (YkoT) [AIC39743.1]; BSUA_01405 (YkcC) [AIC39691.1]; BSUA_03799 (GgaB) [AIC42046.1]; BSUA_03655 (EpsJ) [AIC41903.1]; BSUA_02308 (SunS) [AIC40588.1]; BSUA_00934 (CsbB) [AIC39243.1]; BSUA_03660 (EpsE) [AIC41908.1]; BSUA_03657 (EpsH) [AIC41905.1]; BSUA_03800 (GgaA) [AIC42047.1]; BSUA_03786 (TuaG) [AIC42033.1]
GT4 (9): BSUA_03278 (YtcC) [AIC41553.1]; BSUA_03661 (EpsD) [AIC41909.1]; BSUA_02413 (BshA) [AIC40692.1]; BSUA_02668 (YqgM) [AIC40946.1]; BSUA_03281 (CotsA) [AIC41556.1]; BSUA_03806 (TagE) [AIC42053.1]; BSUA_03659 (EpsF) [AIC41907.1]; BSUA_03785 (TuaH) [AIC42032.1]; BSUA_03790 (TuaC) [AIC42037.1]
GT5 (1): BSUA_03285 (GlgA) [AIC41560.1]
GT8 (1): BSUA_04081 (GspA) [AIC42326.1]
GT26 (1): BSUA_03808 (TagA) [AIC42055.1]
GT28 (3): BSUA_01652 (MurG) [AIC39938.1]; BSUA_01453 (YkoN) [AIC39739.1]; BSUA_02357 (UgtP) [AIC40636.1]
GT35 (1): BSUA_03284 (GlgP) [AIC41559.1]
GT51 (4): BSUA_03986 (PbpG) [AIC42233.1]; BSUA_02399 (PonA) [AIC40678.1]; BSUA_03368 (PbpD) [AIC41618.1]; BSUA_01108 (PbpF) [AIC39397.1]
GT119 (3): BSUA_04048 (RodA) [AIC42295.1]; BSUA_01651 (SpovE) [AIC39937.1]; BSUA_01614 (FtsW) [AIC39900.1]
GT122 (1): BSUA_03658 (EpsG) [AIC41906.1]
GTnc (3): BSUA_00803 (YfnF) [AIC39112.1]; BSUA_00805 (YfnD) [AIC39114.1]; BSUA_04021 (SpsG) [AIC42268.1]
PL1 (2): BSUA_02005 (PelB) [AIC40290.1]; BSUA_00830 (PeL) [AIC39139.1]
PL3 (1): BSUA_03725 (PelC) [AIC41972.1]
PL9 (1): BSUA_03880 (YwoF) [AIC42127.1]
PL11 (2): BSUA_00778 (YesW) [AIC39089.1]; BSUA_00779 (YesX) [AIC39090.1]
PL26 (1): BSUA_00782 (YetA) [AIC39093.1]
CE4 (5): BSUA_01318 (PdaC) [AIC39604.1]; BSUA_01802 (YlxY) [AIC40088.1]; BSUA_01061 (YheN) [AIC39350.1]; BSUA_00186 (YbaN) [AIC38533.1]; BSUA_00872 (PdaA) [AIC39181.1]
CE7 (1): BSUA_00367 (CaH) [AIC38694.1]
CE9 (1): BSUA_03731 (NagA) [AIC41978.1]
CE12 (3): BSUA_00780 (YesY) [AIC39091.1]; BSUA_04152 (YxiM) [AIC42397.1]; BSUA_00775 (RhgT) [AIC39086.1]
CE14 (1): BSUA_02414 (Bshb1) [AIC40693.1]
CBM34+GH13 (1): BSUA_03691 (MdxD) [AIC41938.1]
CBM48+GH13 (1): BSUA_03288 (GlgB) [AIC41563.1]
CBM50 (9): BSUA_02780 (YqbP) [AIC41057.1]; BSUA_01383 (XkdP) [AIC39669.1]; BSUA_01355 (XlyB) [AIC39641.1]; BSUA_02469 (YpbE) [AIC40748.1]; BSUA_01499 (YkzQ) [AIC39785.1]; BSUA_01396 (XlyA) [AIC39682.1]; BSUA_02970 (SafA) [AIC41246.1]; BSUA_01498 (YkvP) [AIC39784.1]; BSUA_02998 (SpoviD) [AIC41274.1]
CBM50+CBM50 (1): BSUA_02067 (YocH) [AIC40350.1]
CBM50+CBM50+CBM50 (1): BSUA_01037 (LytE) [AIC39326.1]
CBM50+CBM50+CBM50+CBM50 (1): BSUA_02088 (CwlS) [AIC40371.1]
CBM50+CBM50+CBM50+CBM50+CBM50 (1): BSUA_01032 (LytF) [AIC39321.1]
CBM50+CBM50+GH18 (2): BSUA_00629 (YdhD) [AIC38949.1]; BSUA_00022 (YaaH) [AIC38391.1]
CBM63 (1): BSUA_02003 (ExlX) [AIC40288.1]
CBM68+CBM48+GH13 (1): BSUA_03184 (AmyX) [AIC41459.1]